One subsystem of EMBL GEMs Sphingobium yanoikuyae ATCC 51230, a genome-scale metabolic model of Sphingobium yanoikuyae ATCC 51230: 3 reactions and 4 genes.
The model file names no subsystems; reactions are grouped by the subsystem or pathway that their identifiers have in BiGG, VMH, KEGG or MetaCyc, so a group may be only a fragment of its pathway.

reaction | equation | compartment | EC | gene rule | PMID
Choline dehydrogenase | Choline + NAD+ => Betaine aldehyde + H+ + NADH | cytosol | 1.1.1.1 | WP_004208668.1 | -
D amino acid oxidase | D-Alanine + H2O + O2 => Hydrogen peroxide + Ammonium + Pyruvate | cytosol | 1.4.3.3 | WP_004208625.1 | -
G glutamyltransferase | L-Alanine + Reduced glutathione => Cys-Gly + 5 L Glutamyl L alanine | cytosol | 2.3.2.2 | WP_004209386.1 and WP_004212498.1 | -

Subsystem: Other Amino Acid Metabolism